A KEGG organism pathway
Organism: Rothia amarae (Prokaryotes > Bacteria > Actinomycetota > Rothia)
Derived from the reference map by orthology, which does not show that the pathway is active here.
Only part of this genome's gene assignments is listed here.

Reaction sequence 1:
1) Chorismate => Anthranilate. Chorismate + Ammonia <=> Anthranilate + Pyruvate + H2O (R00985, EC 4.1.3.27). Catalysed by anthranilate synthase component I: IDM48_06740. Alternatively: Chorismate + L-Glutamine <=> Anthranilate + Pyruvate + L-Glutamate (R00986, EC 4.1.3.27). Catalysed by anthranilate synthase component I: IDM48_06740.
2) Anthranilate <=> N-(5-Phospho-D-ribosyl)anthranilate. N-(5-Phospho-D-ribosyl)anthranilate + Diphosphate <=> Anthranilate + 5-Phospho-alpha-D-ribose 1-diphosphate (R01073, EC 2.4.2.18). Catalysed by anthranilate phosphoribosyltransferase: trpD (IDM48_06190).
3) N-(5-Phospho-D-ribosyl)anthranilate <=> 1-(2-Carboxyphenylamino)-1-deoxy-D-ribulose 5-phosphate (R03509, EC 5.3.1.24). Catalysed by phosphoribosyl isomerase A: priA (IDM48_07850).
4) 1-(2-Carboxyphenylamino)-1-deoxy-D-ribulose 5-phosphate <=> Indoleglycerol phosphate. 1-(2-Carboxyphenylamino)-1-deoxy-D-ribulose 5-phosphate <=> Indoleglycerol phosphate + CO2 + H2O (R03508, EC 4.1.1.48). Catalysed by indole-3-glycerol phosphate synthase: trpC (IDM48_06725).
5) Indoleglycerol phosphate <=> L-Tryptophan. L-Serine + Indoleglycerol phosphate <=> L-Tryptophan + D-Glyceraldehyde 3-phosphate + H2O (R02722, EC 4.2.1.20). Catalysed by tryptophan synthase alpha chain: IDM48_06715; tryptophan synthase beta chain: trpB (IDM48_06720).

Reaction sequence 2 (genes listed for only part of it):
1) Phosphoenolpyruvate + D-Erythrose 4-phosphate => 2-Dehydro-3-deoxy-D-arabino-heptonate 7-phosphate. Phosphoenolpyruvate + D-Erythrose 4-phosphate + H2O <=> 2-Dehydro-3-deoxy-D-arabino-heptonate 7-phosphate + Orthophosphate (R01826, EC 2.5.1.54). Catalysed by 3-deoxy-7-phosphoheptulonate synthase: IDM48_07285.
2) 2-Dehydro-3-deoxy-D-arabino-heptonate 7-phosphate => 3-Dehydroquinate. Reaction R03083.
3) 3-Dehydroquinate <=> 3-Dehydroshikimate. 3-Dehydroquinate <=> 3-Dehydroshikimate + H2O (R03084, EC 4.2.1.10). Catalysed by 3-dehydroquinate dehydratase II: aroQ (IDM48_02470).
4) 3-Dehydroshikimate <=> Shikimate. Reaction R02413.
5) Shikimate => Shikimate 3-phosphate. Reaction R02412.
6) Shikimate 3-phosphate <=> 5-O-(1-Carboxyvinyl)-3-phosphoshikimate. Phosphoenolpyruvate + Shikimate 3-phosphate <=> Orthophosphate + 5-O-(1-Carboxyvinyl)-3-phosphoshikimate (R03460, EC 2.5.1.19). Catalysed by 3-phosphoshikimate 1-carboxyvinyltransferase: aroA (IDM48_04620).
7) 5-O-(1-Carboxyvinyl)-3-phosphoshikimate => Chorismate. 5-O-(1-Carboxyvinyl)-3-phosphoshikimate <=> Chorismate + Orthophosphate (R01714, EC 4.2.3.5). Catalysed by chorismate synthase: aroC (IDM48_05920).

Further reactions:
* Prephenate => Phenylpyruvate. Prephenate <=> Phenylpyruvate + H2O + CO2 (R01373, EC 4.2.1.51). Catalysed by prephenate dehydratase: pheA (IDM48_01345).
* Phenylpyruvate <=> L-Phenylalanine. L-Phenylalanine + 2-Oxoglutarate <=> Phenylpyruvate + L-Glutamate (R00694, EC 2.6.1.1). Catalysed by aspartate aminotransferase: IDM48_02905.
* 3-(4-Hydroxyphenyl)pyruvate <=> L-Tyrosine. L-Tyrosine + 2-Oxoglutarate <=> 3-(4-Hydroxyphenyl)pyruvate + L-Glutamate (R00734, EC 2.6.1.1). Catalysed by aspartate aminotransferase: IDM48_02905.
* L-Arogenate => L-Phenylalanine. L-Arogenate <=> L-Phenylalanine + H2O + CO2 (R00691, EC 4.2.1.51). Catalysed by prephenate dehydratase: pheA.
* Indoleglycerol phosphate <=> Indole. Indoleglycerol phosphate <=> Indole + D-Glyceraldehyde 3-phosphate (R02340, EC 4.2.1.20). Catalysed by tryptophan synthase alpha chain: IDM48_06715; tryptophan synthase beta chain: trpB.
* Indole => L-Tryptophan. L-Serine + Indole <=> L-Tryptophan + H2O (R00674, EC 4.2.1.20). Catalysed by tryptophan synthase alpha chain: IDM48_06715; tryptophan synthase beta chain: trpB.

The pathway described above: Phenylalanine, tyrosine and tryptophan biosynthesis - Rothia amarae
KEGG pathway rama00400
Class: Metabolism > Amino acid metabolism
